Tricarboxylic acid cycle in Rhodococcus wratislaviensis

Class: Carbohydrate metabolism. Proteins placed by automatic annotation (unreviewed entries).

Sub-pathway: succinyl-CoA from 2-oxoglutarate (dehydrogenase route)
Step 1 of 1: dihydrolipoyllysine-residue succinyltransferase (EC 2.3.1.61); oxoglutarate dehydrogenase (succinyl-transferring) (EC 1.2.4.2); 2-hydroxy-3-oxoadipate synthase (EC 2.2.1.5); 2-oxoglutarate decarboxylase (EC 4.1.1.71). Genes: Rhow_003516 (A0A402C8F6)
  N(6)-[(R)-dihydrolipoyl]-L-lysyl-[protein] + succinyl-CoA = N(6)-[(R)-S(8)-succinyldihydrolipoyl]-L-lysyl-[protein] + CoA [RHEA:15213]
  N(6)-[(R)-lipoyl]-L-lysyl-[protein] + 2-oxoglutarate + H(+) = N(6)-[(R)-S(8)-succinyldihydrolipoyl]-L-lysyl-[protein] + CO2 [RHEA:12188]
  glyoxylate + 2-oxoglutarate + H(+) = 2-hydroxy-3-oxoadipate + CO2 [RHEA:14341]
  2-oxoglutarate + H(+) = succinate semialdehyde + CO2 [RHEA:10524]

Sub-pathway: succinate from succinyl-CoA (ligase route)
Step 1 of 1: succinate--CoA ligase (ADP-forming) (EC 6.2.1.5); succinate--CoA ligase (GDP-forming) (EC 6.2.1.4). Genes: sucD (Rhow_001620, A0A3D9R3Q9), sucC (Rhow_001619, A0A402BXX0)
  succinate + ATP + CoA = succinyl-CoA + ADP + phosphate [RHEA:17661]
  GTP + succinate + CoA = succinyl-CoA + GDP + phosphate [RHEA:22120]

Sub-pathway: fumarate from succinate (eukaryal route)
Step 1 of 1: succinate dehydrogenase (EC 1.3.5.1). Genes: Rhow_006915 (A0A402CGM9)
  a quinone + succinate = fumarate + a quinol [RHEA:40523]

Sub-pathway: (S)-malate from fumarate
Step 1 of 1: fumarate hydratase (EC 4.2.1.2). Genes: fumC (Rhow_001902, A0A402BYW4)
  (S)-malate = fumarate + H2O [RHEA:12460]

Sub-pathway: oxaloacetate from (S)-malate (quinone route)
Step 1 of 1: malate dehydrogenase (quinone) (EC 1.1.5.4). Genes: mqo (Rhow_004217, A0A402CAE9)
  (S)-malate + a quinone = a quinol + oxaloacetate [RHEA:46012]

Sub-pathway: isocitrate from oxaloacetate
Step 1 of 2: citrate synthase (unknown stereospecificity) (EC 2.3.3.16); citrate (Si)-synthase (EC 2.3.3.1). Genes: Rhow_002634 (A0A402C657), Rhow_007263 (A0A402CHQ8)
  oxaloacetate + acetyl-CoA + H2O = citrate + CoA + H(+) [RHEA:16845]
Step 2 of 2: aconitate hydratase (EC 4.2.1.3); 2-methylisocitrate dehydratase (EC 4.2.1.99). Genes: Rhow_000593 (A0A402C2F3), Rhow_001420 (A0A402C474)
  citrate = D-threo-isocitrate [RHEA:10336]
  (2S,3R)-3-hydroxybutane-1,2,3-tricarboxylate = 2-methyl-cis-aconitate + H2O [RHEA:17941]

Not placed at a step:
Other members. Genes: Rhow_007097 (A0A402CH83)
